One subsystem of EMBL GEMs Deinococcus radiodurans R1, a genome-scale metabolic model of Deinococcus radiodurans R1: 3 reactions and 4 genes.
The model file names no subsystems; reactions are grouped by the subsystem or pathway that their identifiers have in BiGG, VMH, KEGG or MetaCyc, so a group may be only a fragment of its pathway.

- Crotonoyl-CoA + H+ + NADH => Butanoyl-CoA + NAD+ in the cytosol. Acyl-CoA dehydrogenase (butanoyl-CoA) (EC 1.3.99.2), encoded by NP_294979.1 or NP_295042.1.
- H+ + Trans-Hex-2-enoyl-CoA + NADH => Hexanoyl-CoA (n-C6:0CoA) + NAD+ in the cytosol. Acyl-CoA dehydrogenase (hexanoyl-CoA) (EC 1.3.1.44), encoded by NP_294979.1.
- ATP + CoA + Tetradecanoate (n-C14:0) => AMP + Diphosphate + Tetradecanoyl-CoA (n-C14:0CoA) in the cytosol. Fatty acid  CoA ligase  tetradecanoate, encoded by NP_295415.1 or NP_296364.1.

Subsystem: Fatty Acid Degradation